EMBL GEMs Nonomuraea coxensis DSM 45129: Galactose metabolism
Organism: Nonomuraea coxensis DSM 45129
4 reactions and 2 genes.
The model file names no subsystems; reactions are grouped by the subsystem or pathway that their identifiers have in BiGG, VMH, KEGG or MetaCyc, so a group may be only a fragment of its pathway.

reaction | equation | compartment | EC | gene rule | PMID
Galactose 1 phosphate uridylyltransferase | Alpha-D-Galactose 1-phosphate + H+ + UTP <-> Diphosphate + UDPgalactose | cytosol | 2.7.7.64 | WP_020542164.1 | -
Raffinose galactohydrolase | H2O + Raffinose -> D-Galactose + Sucrose | cytosol | 3.2.1.22 | WP_020547623.1 | -
Beta-glucuronidase (tryptophanyl) | H2O + Tryptophanyl-beta-D-glucuronide -> D-Glucuronate + H+ + L-Tryptophan | cytosol | - | - | -
Glucuronosyltransferase (tryptophanyl) | L-Tryptophan + UDP-D-glucuronate <-> UDP + Tryptophanyl-beta-D-glucuronide | cytosol | - | - | -

Genes: WP_020542164.1, WP_020547623.1